# Coenzyme metabolism > chlorophyll metabolism

Organism: Cucumis sativus L.
Source: MapMan bin assignment (PLAZA 5.0)

Coenzyme metabolism > chlorophyll metabolism > chlorophyll biosynthesis (15):
- CsaV3_1G000080
- CsaV3_1G002370
- CsaV3_1G003070
- CsaV3_3G014130
- CsaV3_4G005790
- CsaV3_4G011730
- CsaV3_4G017400
- CsaV3_4G026340
- CsaV3_4G031720
- CsaV3_4G033870
- CsaV3_6G003920
- CsaV3_6G013260
- CsaV3_6G034450
- CsaV3_6G039120
- CsaV3_6G050640

Coenzyme metabolism > chlorophyll metabolism > chlorophyll catabolism (13):
- CsaV3_2G016730
- CsaV3_6G002450
- CsaV3_6G031220
- CsaV3_2G016720
- CsaV3_2G013440
- CsaV3_5G025230
- CsaV3_1G024260
- CsaV3_3G011480
- CsaV3_6G004470
- CsaV3_7G030660
- CsaV3_2G013640
- CsaV3_5G003370
- CsaV3_1G014120

Coenzyme metabolism > chlorophyll metabolism > chlorophyll homeostasis (1):
- CsaV3_3G001840

Identifier: 7.13
Parent bin: Coenzyme metabolism
Child terms with annotated genes: Coenzyme metabolism > chlorophyll metabolism > chlorophyll biosynthesis (15); Coenzyme metabolism > chlorophyll metabolism > chlorophyll catabolism (13); Coenzyme metabolism > chlorophyll metabolism > chlorophyll homeostasis (1)
